Glycerophospholipid metabolism in Pseudomonas silesiensis
Subsystem of 1853130.6 (emmamglass/ProbioticsAndWomensHealth), a genome-scale metabolic model of Pseudomonas silesiensis. It holds 21 reactions and 32 genes.
The model file names no subsystems; reactions are grouped by the subsystem or pathway that their identifiers have in BiGG, VMH, KEGG or MetaCyc, so a group may be only a fragment of its pathway.
Identifiers like thin:CRN91_00395 are KEGG genes, often of other species, which seem to stand in for this genome's matching genes.

1. Ethanolamine-Phosphate Phosphate-Lyase (Deaminating; Acetaldehyde-Forming), EC 4.2.3.2
   Phosphoethanolamine + H2O => Phosphate + NH3 + Acetaldehyde  (cytosol)
   Genes: thin:CRN91_00395

2. Phsophatidyl-L-serine carboxy-lyase, EC 4.1.1.65
   ps_BS + H+ <=> CO2 + Phosphatidylethanolamine  (cytosol)
   Genes: lwl:FHG68_12300 or lbl:LBL_1850 or psil:PMA3_01990

3. Phosphatidylethanolamine phosphatidohydrolase, EC 3.1.4.4
   Phosphatidylethanolamine + H2O <=> H+ + Aminoethanol + 1,2-diacyl-sn-glycerol 3-phosphate  (cytosol)
   Genes: pfg:AB870_00235 or mfu:LILAB_12705 or care:LT85_3539 or dex:HWD60_04795

4. Ethanolamine Ammonia-Lyase (Acetaldehyde-Forming), EC 4.3.1.7
   Aminoethanol => NH3 + Acetaldehyde  (cytosol)
   Genes: psil:PMA3_26690 or psil:PMA3_26695

5. Phosphatidylcholine phosphatidohydrolase, EC 3.1.4.4
   Lecithin + H2O <=> Choline + H+ + 1,2-diacyl-sn-glycerol 3-phosphate  (cytosol)
   Genes: pfg:AB870_00235 or mfu:LILAB_12705 or care:LT85_3539 or dex:HWD60_04795

6. CDP-diacylglycerol:choline O-phosphatidyltransferase, EC 2.7.8.24
   Choline + CDP-diacylglycerol <=> CMP + H+ + Lecithin  (cytosol)
   Genes: psil:PMA3_17310

7. CTP:phosphatidate cytidyltransferase, EC 2.7.7.41
   CTP + 1,2-diacyl-sn-glycerol 3-phosphate <=> PPi + CDP-diacylglycerol  (cytosol)
   Genes: psil:PMA3_08955 or ppud:DW66_4891 or psil:PMA3_04845

8. CDPdiacylglycerol:sn-glycerol-3-phosphate 3-phosphatidyltransferase, EC 2.7.8.5
   Glycerol-3-phosphate + CDP-diacylglycerol <=> CMP + H+ + Phosphatidylglycerophosphate  (cytosol)
   Genes: psil:PMA3_08980 or psil:PMA3_12420

9. Phosphatidylglycerophosphate phosphohydrolase, EC 3.1.3.27
   Phosphatidylglycerophosphate + H2O <=> Phosphatidylglycerol + Phosphate  (cytosol)
   Genes: psil:PMA3_26915

10. cardiolipin synthase, EC 2.7.8.-
   2 Phosphatidylglycerol <=> Glycerol + Cardiolipin  (cytosol)
   Genes: psil:PMA3_27035 or xph:XppCFBP6546_13635 or acit:HPK19_19135 or psil:PMA3_29895 or pfo:Pfl01_1296

11. L-2-Lysophosphatidylethanolamine aldehydohydrolase, EC 3.1.1.5
   L-1-Lysophosphatidylethanolamine + H2O <=> Glycerophosphoethanolamine + Carboxylic acid + H+  (cytosol)
   Genes: dal:Dalk_2094 or rhg:EXZ61_03770

12. 1-Acyl-sn-glycero-3-phosphoethanolamine aldehydohydrolase, EC 3.1.1.5
   L-2-Lysophosphatidylethanolamine + H2O <=> Carboxylic acid + H+ + Glycerophosphoethanolamine  (cytosol)
   Genes: dal:Dalk_2094 or rhg:EXZ61_03770

13. 2-Lysophosphatidylcholine Acylhydrolase, EC 3.1.1.5
   2-Lysolecithin + H2O <=> Carboxylic acid + H+ + Glycerophosphocholine  (cytosol)
   Genes: dal:Dalk_2094 or rhg:EXZ61_03770

14. 2-Acyl-sn-glycero-3-phosphocholine acylhydrolase, EC 3.1.1.5
   3-Lysolecithin + H2O <=> Glycerophosphocholine + H+ + Fatty acid  (cytosol)
   Genes: dal:Dalk_2094 or rhg:EXZ61_03770

15. Sn-Glycero-3-Phosphocholine Glycerophosphohydrolase, EC 3.1.4.2, 3.1.4.46
   H2O + Glycerophosphocholine => H+ + Glycerol-3-phosphate + Choline  (cytosol)
   Genes: psil:PMA3_05500 or psil:PMA3_08680

16. RXN-6841, EC 1.1.5.3, 1.1.99.5
   Glycerol-3-phosphate + FAD <=> Glycerone-phosphate + FADH2  (cytosol)
   Genes: psil:PMA3_23815 or thin:CRN91_00550 or salr:FQU85_09060 or ccl:Clocl_3405

17. 1.1.1.8-RXN, EC 1.1.1.94
   NAD + Glycerol-3-phosphate <=> NADH + H+ + Glycerone-phosphate  (cytosol)
   Genes: psil:PMA3_05990

18. Glycerol-3-Phosphate Dehydrogenase (Nad(P)+)-(Nadp), EC 1.1.1.94
   NADP + Glycerol-3-phosphate <=> NADPH + H+ + Glycerone-phosphate  (cytosol)
   Genes: psil:PMA3_05990

19. Geranylgeranyl Diphosphate:Sn-Glyceryl Phosphate Geranylgeranyltransferase, EC 2.5.1.41
   Glycerol-3-phosphate + Geranylgeranyl diphosphate => sn-3-O-(Geranylgeranyl)glycerol 1-phosphate + PPi + H+  (cytosol)
   Genes: rsi:Runsl_2183

20. CTP:sn-glycerol-3-phosphate cytidylyltransferase, EC 2.7.7.39
   CTP + Glycerol-3-phosphate <=> PPi + CDPglycerol  (cytosol)

21. Glycerophosphodiester phosphodiesterase (Glycerophosphoethanolamine), EC 3.1.4.2, 3.1.4.46
   H2O + Glycerophosphoethanolamine => H+ + Glycerol-3-phosphate + Aminoethanol  (cytosol)
   Genes: psil:PMA3_05500 or psil:PMA3_08680